Prephenate biosynthesis in Aeromonas simiae

Class: Metabolic intermediate biosynthesis. Proteins placed by automatic annotation (unreviewed entries).

Sub-pathway: prephenate from chorismate
Step 1 of 1: chorismate mutase (EC 5.4.99.5); prephenate dehydratase (EC 4.2.1.51). Genes: FE240_12700 (A0A5J6WYX8)
  chorismate = prephenate [RHEA:13897]
  prephenate + H(+) = 3-phenylpyruvate + CO2 + H2O [RHEA:21648]

Not placed at a step:
Other members. Genes: tyrA (FE240_05830, A0A5J6WVF2)
